Pentose phosphate pathway in Haloferax volcanii DS2

Genome GCF_000025685.1 (Euryarchaeota); 1 of 8 orthologous groups present.

- RpiA, Ribose 5-phosphate isomerase A (COG0120; EC 5.3.1.6): HVO_RS05650 (WP_004045309.1, 230 aa)
  aldehydo-D-ribose 5-phosphate = D-ribulose 5-phosphate
Not found in this genome: Zwf (COG0364), Pgl (COG0363), Gnd (COG0362), Rpe (COG0036), RpiB (COG0698), TktA (COG0021), TalB (COG0176)
